CNN1
Organism: Homo sapiens

Predicted complexes listed under this subunit:
- CNN1, RNF150 [hu.MAP3]
- CNN1, MYEOV, RNF150 [hu.MAP3]